Guanine degradation in Acinetobacter populi

Class: Purine metabolism. Proteins placed by automatic annotation (unreviewed entries).

Sub-pathway: xanthine from guanine
Step 1 of 1: guanine deaminase (EC 3.5.4.3). Genes: CAP51_13890 (A0A1Z9YVY8), CAP51_05495 (A0A1Z9Z3N2)
  guanine + H2O + H(+) = xanthine + NH4(+) [RHEA:14665]
